L-cysteine biosynthesis in Neolecta irregularis DAH-3

Class: Amino-acid biosynthesis. Proteins placed by automatic annotation (unreviewed entries).

Sub-pathway: L-cysteine from L-homocysteine and L-serine
Step 1 of 2: cystathionine beta-synthase (EC 4.2.1.22). Genes: NEOLI_003351 (A0A1U7LIJ5)
  L-homocysteine + L-serine = L,L-cystathionine + H2O [RHEA:10112]
